CDP-diacylglycerol biosynthesis in Abiotrophia defectiva ATCC 49176

Class: Phospholipid metabolism. Proteins placed by automatic annotation (unreviewed entries).

Sub-pathway: CDP-diacylglycerol from sn-glycerol 3-phosphate
Step 3 of 3: phosphatidate cytidylyltransferase (EC 2.7.7.41). Genes: GCWU000182_001378 (W1Q2C1)
  a 1,2-diacyl-sn-glycero-3-phosphate + CTP + H(+) = a CDP-1,2-diacyl-sn-glycerol + diphosphate [RHEA:16229]
